# Protein translocation > peroxisome > importomer translocation system > receptor polyubiquitination system

Organism: Lolium perenne
Source: MapMan bin assignment (PLAZA 5.0)

Protein translocation > peroxisome > importomer translocation system > receptor polyubiquitination system > component Pex2 (1):
V3.Lp_chr7_0.1G6612

Protein translocation > peroxisome > importomer translocation system > receptor polyubiquitination system > component Pex10 (1):
V3.Lp_chr2_0G5158

Identifier: 23.4.1.4
Parent bin: Protein translocation > peroxisome > importomer translocation system
Child terms with annotated genes: Protein translocation > peroxisome > importomer translocation system > receptor polyubiquitination system > component Pex2 (1); Protein translocation > peroxisome > importomer translocation system > receptor polyubiquitination system > component Pex10 (1)
